L-proline degradation into L-glutamate in Streptosporangium roseum DSM 43021

Class: Amino-acid degradation. Proteins placed by automatic annotation (unreviewed entries).

Sub-pathway: L-glutamate from L-proline
Step 1 of 2: proline dehydrogenase (EC 1.5.5.2). Genes: Sros_3097 (D2BA32)
  L-proline + a quinone = (S)-1-pyrroline-5-carboxylate + a quinol + H(+) [RHEA:23784]
Step 2 of 2: L-glutamate gamma-semialdehyde dehydrogenase (EC 1.2.1.88). Genes: Sros_3096 (D2BA31)
  L-glutamate 5-semialdehyde + NAD(+) + H2O = L-glutamate + NADH + 2 H(+) [RHEA:30235]
